Solute transport > primary active transport > P-type ATPase superfamily > P1 family
Vanilla planifolia, MapMan bin assignment (PLAZA 5.0)

Identifier: 24.1.2.1
Parent bin: Solute transport > primary active transport > P-type ATPase superfamily
Child terms with annotated genes: Solute transport > primary active transport > P-type ATPase superfamily > P1 family > P1B-type heavy metal cation-transporting ATPase (HMA) (11)

Solute transport > primary active transport > P-type ATPase superfamily > P1 family > P1B-type heavy metal cation-transporting ATPase (HMA) (11):
- HPP92_002330
- HPP92_011059
- HPP92_015171
- HPP92_016425
- HPP92_017112
- HPP92_018306
- HPP92_018309
- HPP92_020516
- HPP92_026364
- HPP92_026418
- HPP92_027897
